One subsystem of EMBL GEMs Soonwooa buanensis DSM 22323, a genome-scale metabolic model of Soonwooa buanensis DSM 22323: 8 reactions and 4 genes.
The model file names no subsystems; reactions are grouped by the subsystem or pathway that their identifiers have in BiGG, VMH, KEGG or MetaCyc, so a group may be only a fragment of its pathway.

reaction | equation | compartment | EC | gene rule | PMID
Imidazole glycerol 3 phosphate synthase | L-Glutamine + 5-[(5-phospho-1-deoxyribulos-1-ylamino)methylideneamino]-1-(5-phosphoribosyl)imidazole-4-carboxamide => 5-Amino-1-(5-Phospho-D-ribosyl)imidazole-4-carboxamide + D-erythro-1-(Imidazol-4-yl)glycerol 3-phosphate + L-Glutamate + 2 H+ | cytosol | 2.4.2.-, 4.1.3.-, 4.3.2. | WP_079666253.1 | -
Imidazolonepropionase | H2O + 4-Imidazolone-5-propanoate => N-Formimidoyl-L-glutamate | cytosol | 3.5.2, 3.5.2.7 | WP_079667658.1 | -
Methylmalonate semialdehyde dehydrogenase  acylating | Coenzyme A + Nicotinamide adenine dinucleotide + S Methylmalonate semialdehyde => CO2 + Nicotinamide adenine dinucleotide - reduced + Propanoyl-CoA | cytosol | - | - | -
5 deoxyribos 5 ylhomocysteinase | H2O + S-Ribosyl-L-homocysteine => L-Homocysteine + D-Ribose | cytosol | 4.4.1.21 | - | -
O succinylhomoserine lyase  methanethiol | O-Succinyl-L-homoserine + Methanethiol => H+ + L-Methionine + Succinate | cytosol | 4.2.99.9 | - | -
L methionine S oxide reductase  H2O2 | Hydrogen peroxide + L-Methionine => H2O + L Methionine S oxide | cytosol | - | WP_079666496.1 | -
L methionine S oxide reductase  trdrd | Reduced thioredoxin + L Methionine S oxide => H2O + L-Methionine + Oxidized thioredoxin | cytosol | 1.8.4.13, 1.8.4.14 | WP_079666496.1 | -
Tryptophanase  L cysteine | L-Cysteine + H2O => H+ + Hydrogen sulfide + Ammonium + Pyruvate | cytosol | 4.4.1.1, 4.4.1.28, 4.4.1.8 | WP_079668243.1 | -

Subsystem: Amino acids and related molecules